Organism: Agrobacterium tumefaciens. Proteins placed by automatic annotation (unreviewed entries).

Sub-pathway: 1-deoxy-D-xylulose 5-phosphate from D-glyceraldehyde 3-phosphate and pyruvate
Step 1 of 1: 1-deoxy-D-xylulose-5-phosphate synthase (EC 2.2.1.7). Genes: dxs11 (Q5QKF8), dxs (RU07_13440, A0A0D0J7I3)
  D-glyceraldehyde 3-phosphate + pyruvate + H(+) = 1-deoxy-D-xylulose 5-phosphate + CO2 [RHEA:12605]

Pathway: 1-deoxy-D-xylulose 5-phosphate biosynthesis (metabolic intermediate biosynthesis) in Agrobacterium tumefaciens.
